MapMan bin: Cell cycle organisation > DNA replication > endoreduplication > somatic DNA topoisomerase VI complex > subunit TOP6A
Species: Oryza brachyantha
Database: MapMan bin assignment (PLAZA 5.0)
Identifier: 13.2.6.1.1
Parent bin: Cell cycle organisation > DNA replication > endoreduplication > somatic DNA topoisomerase VI complex

Genes assigned to this bin (1):
- TOP6A
